Coenzyme M-coenzyme B heterodisulfide reduction in Halogranum rubrum

Class: Cofactor metabolism. Proteins placed by automatic annotation (unreviewed entries).

Other members. Genes: SAMN04487950_3488 (A0A1I4H0M0)
